Organism: Brassica oleracea
Source: PlantRegMap (part 2 of 2)

Genes with the motif in their promoter, continued:
LOC106318004, LOC106318005, LOC106318006, LOC106318013, LOC106318016, LOC106318021, LOC106318048, LOC106318049, LOC106318053, LOC106318056, LOC106318073, LOC106318080, LOC106318085, LOC106318093, LOC106318097, LOC106318099, LOC106318149, LOC106318181, LOC106318199, LOC106318207, LOC106318237, LOC106318240, LOC106318242, LOC106318260, LOC106318266,
LOC106318271, LOC106318285, LOC106318320, LOC106318362, LOC106318375, LOC106318383, LOC106318385, LOC106318404, LOC106318429, LOC106318471, LOC106318477, LOC106318478, LOC106318487, LOC106318497, LOC106318531, LOC106318542, LOC106318558, LOC106318559, LOC106318567, LOC106318568, LOC106318569, LOC106318573, LOC106318580, LOC106318610, LOC106318617,
LOC106318626, LOC106318631, LOC106318643, LOC106318663, LOC106318686, LOC106318689, LOC106318697, LOC106318712, LOC106318720, LOC106318731, LOC106318755, LOC106318769, LOC106318788, LOC106318791, LOC106318798, LOC106318799, LOC106318807, LOC106318818, LOC106318832, LOC106318868, LOC106318871, LOC106318872, LOC106318878, LOC106318902, LOC106318909,
LOC106318924, LOC106318928, LOC106318942, LOC106318950, LOC106319003, LOC106319008, LOC106319014, LOC106319019, LOC106319024, LOC106319038, LOC106319051, LOC106319067, LOC106319071, LOC106319080, LOC106319085, LOC106319090, LOC106319093, LOC106319098, LOC106319110, LOC106319166, LOC106319174, LOC106319176, LOC106319197, LOC106319244, LOC106319252,
LOC106319264, LOC106319292, LOC106319298, LOC106319309, LOC106319321, LOC106319323, LOC106319329, LOC106319330, LOC106319332, LOC106319340, LOC106319346, LOC106319351, LOC106319385, LOC106319395, LOC106319404, LOC106319422, LOC106319434, LOC106319440, LOC106319444, LOC106319450, LOC106319459, LOC106319462, LOC106319482, LOC106319487, LOC106319488,
LOC106319492, LOC106319518, LOC106319527, LOC106319537, LOC106319597, LOC106319610, LOC106319644, LOC106319650, LOC106319673, LOC106319689, LOC106319700, LOC106319701, LOC106319706, LOC106319725, LOC106319740, LOC106319757, LOC106319761, LOC106319762, LOC106319772, LOC106319818, LOC106319833, LOC106319836, LOC106319846, LOC106319873, LOC106319887,
LOC106319897, LOC106319906, LOC106319931, LOC106319934, LOC106319936, LOC106319941, LOC106319944, LOC106319949, LOC106319970, LOC106319978, LOC106319979, LOC106319989, LOC106319991, LOC106320012, LOC106320030, LOC106320034, LOC106320049, LOC106320052, LOC106320067, LOC106320068, LOC106320074, LOC106320083, LOC106320104, LOC106320133, LOC106320137,
LOC106320161, LOC106320163, LOC106320172, LOC106320181, LOC106320312, LOC106320340, LOC106320380, LOC106320393, LOC106320411, LOC106320416, LOC106320422, LOC106320439, LOC106320461, LOC106320519, LOC106320521, LOC106320534, LOC106320541, LOC106320562, LOC106320563, LOC106320585, LOC106320618, LOC106320623, LOC106320672, LOC106320698, LOC106320707,
LOC106320728, LOC106320748, LOC106320765, LOC106320794, LOC106320836, LOC106320846, LOC106320848, LOC106320870, LOC106320871, LOC106320893, LOC106320940, LOC106320941, LOC106320952, LOC106320959, LOC106320971, LOC106320972, LOC106320976, LOC106320995, LOC106321000, LOC106321005, LOC106321009, LOC106321012, LOC106321035, LOC106321040, LOC106321041,
LOC106321043, LOC106321053, LOC106321076, LOC106321085, LOC106321110, LOC106321135, LOC106321146, LOC106321154, LOC106321161, LOC106321163, LOC106321171, LOC106321186, LOC106321231, LOC106321235, LOC106321246, LOC106321252, LOC106321254, LOC106321312, LOC106321344, LOC106321393, LOC106321448, LOC106321449, LOC106321459, LOC106321467, LOC106321474,
LOC106321477, LOC106321507, LOC106321516, LOC106321530, LOC106321551, LOC106321592, LOC106321609, LOC106321627, LOC106321631, LOC106321636, LOC106321644, LOC106321672, LOC106321678, LOC106321689, LOC106321745, LOC106321776, LOC106321836, LOC106321998, LOC106322007, LOC106322008, LOC106322045, LOC106322048, LOC106322088, LOC106322162, LOC106322434,
LOC106322439, LOC106322441, LOC106322443, LOC106322451, LOC106322455, LOC106322457, LOC106322469, LOC106322472, LOC106322493, LOC106322508, LOC106322521, LOC106322524, LOC106322551, LOC106322553, LOC106322568, LOC106322570, LOC106322603, LOC106322604, LOC106322615, LOC106322618, LOC106322622, LOC106322633, LOC106322648, LOC106322673, LOC106322680,
LOC106322684, LOC106322698, LOC106322709, LOC106322765, LOC106322769, LOC106322771, LOC106322810, LOC106322832, LOC106322833, LOC106322844, LOC106322865, LOC106322896, LOC106322912, LOC106322931, LOC106322938, LOC106322939, LOC106322958, LOC106322993, LOC106323024, LOC106323043, LOC106323046, LOC106323052, LOC106323054, LOC106323068, LOC106323073,
LOC106323075, LOC106323080, LOC106323119, LOC106323145, LOC106323183, LOC106323206, LOC106323271, LOC106323298, LOC106323309, LOC106323362, LOC106323434, LOC106323435, LOC106323484, LOC106323487, LOC106323509, LOC106323529, LOC106323562, LOC106323565, LOC106323610, LOC106323636, LOC106323702, LOC106323717, LOC106323743, LOC106323751, LOC106323760,
LOC106323761, LOC106323812, LOC106323823, LOC106323833, LOC106323839, LOC106323864, LOC106323888, LOC106323891, LOC106323912, LOC106323935, LOC106323943, LOC106323951, LOC106323954, LOC106323955, LOC106323991, LOC106323993, LOC106324002, LOC106324061, LOC106324089, LOC106324136, LOC106324160, LOC106324193, LOC106324205, LOC106324216, LOC106324232,
LOC106324233, LOC106324245, LOC106324251, LOC106324278, LOC106324285, LOC106324306, LOC106324348, LOC106324361, LOC106324379, LOC106324407, LOC106324415, LOC106324444, LOC106324446, LOC106324460, LOC106324465, LOC106324492, LOC106324500, LOC106324538, LOC106324543, LOC106324544, LOC106324552, LOC106324554, LOC106324571, LOC106324588, LOC106324589,
LOC106324598, LOC106324608, LOC106324612, LOC106324614, LOC106324616, LOC106324625, LOC106324630, LOC106324633, LOC106324638, LOC106324650, LOC106324669, LOC106324679, LOC106324681, LOC106324693, LOC106324696, LOC106324718, LOC106324733, LOC106324734, LOC106324750, LOC106324756, LOC106324759, LOC106324766, LOC106324769, LOC106324781, LOC106324785,
LOC106324805, LOC106324819, LOC106324831, LOC106324884, LOC106324906, LOC106324924, LOC106324925, LOC106324928, LOC106324942, LOC106324953, LOC106324963, LOC106324968, LOC106324970, LOC106324982, LOC106324985, LOC106324987, LOC106324994, LOC106325000, LOC106325006, LOC106325009, LOC106325010, LOC106325029, LOC106325038, LOC106325043, LOC106325055,
LOC106325056, LOC106325066, LOC106325098, LOC106325107, LOC106325120, LOC106325131, LOC106325142, LOC106325154, LOC106325169, LOC106325179, LOC106325209, LOC106325211, LOC106325213, LOC106325251, LOC106325258, LOC106325268, LOC106325270, LOC106325280, LOC106325302, LOC106325343, LOC106325350, LOC106325378, LOC106325381, LOC106325401, LOC106325414,
LOC106325422, LOC106325431, LOC106325440, LOC106325458, LOC106325461, LOC106325483, LOC106325520, LOC106325528, LOC106325541, LOC106325543, LOC106325560, LOC106325569, LOC106325570, LOC106325573, LOC106325585, LOC106325603, LOC106325605, LOC106325614, LOC106325623, LOC106325674, LOC106325686, LOC106325708, LOC106325714, LOC106325729, LOC106325735,
LOC106325736, LOC106325740, LOC106325743, LOC106325764, LOC106325773, LOC106325786, LOC106325792, LOC106325795, LOC106325814, LOC106325843, LOC106325844, LOC106325847, LOC106325849, LOC106325858, LOC106325863, LOC106325865, LOC106325880, LOC106325925, LOC106325941, LOC106325943, LOC106325964, LOC106325971, LOC106326030, LOC106326078, LOC106326101,
LOC106326119, LOC106326143, LOC106326152, LOC106326158, LOC106326170, LOC106326176, LOC106326181, LOC106326183, LOC106326184, LOC106326187, LOC106326206, LOC106326223, LOC106326252, LOC106326256, LOC106326261, LOC106326272, LOC106326286, LOC106326287, LOC106326289, LOC106326310, LOC106326313, LOC106326324, LOC106326339, LOC106326373, LOC106326374,
LOC106326378, LOC106326381, LOC106326385, LOC106326410, LOC106326414, LOC106326466, LOC106326522, LOC106326532, LOC106326556, LOC106326568, LOC106326584, LOC106326591, LOC106326600, LOC106326602, LOC106326637, LOC106326642, LOC106326650, LOC106326665, LOC106326708, LOC106326744, LOC106326772, LOC106326776, LOC106326797, LOC106326814, LOC106326815,
LOC106326816, LOC106326825, LOC106326840, LOC106326842, LOC106326880, LOC106326882, LOC106326890, LOC106326906, LOC106326927, LOC106326932, LOC106326940, LOC106326941, LOC106326960, LOC106326970, LOC106326978, LOC106326982, LOC106326986, LOC106326988, LOC106326990, LOC106326992, LOC106326998, LOC106327018, LOC106327041, LOC106327049, LOC106327051,
LOC106327078, LOC106327080, LOC106327081, LOC106327107, LOC106327116, LOC106327133, LOC106327135, LOC106327136, LOC106327139, LOC106327143, LOC106327152, LOC106327171, LOC106327188, LOC106327193, LOC106327201, LOC106327210, LOC106327235, LOC106327249, LOC106327259, LOC106327272, LOC106327296, LOC106327303, LOC106327307, LOC106327310, LOC106327317,
LOC106327331, LOC106327346, LOC106327365, LOC106327367, LOC106327415, LOC106327423, LOC106327424, LOC106327425, LOC106327463, LOC106327477, LOC106327505, LOC106327507, LOC106327508, LOC106327532, LOC106327537, LOC106327550, LOC106327555, LOC106327561, LOC106327562, LOC106327563, LOC106327572, LOC106327580, LOC106327581, LOC106327601, LOC106327602,
LOC106327604, LOC106327629, LOC106327631, LOC106327640, LOC106327646, LOC106327682, LOC106327692, LOC106327714, LOC106327726, LOC106327728, LOC106327731, LOC106327757, LOC106327787, LOC106327805, LOC106327806, LOC106327819, LOC106327820, LOC106327821, LOC106327835, LOC106327844, LOC106327850, LOC106327851, LOC106327860, LOC106327861, LOC106327876,
LOC106327902, LOC106327909, LOC106327910, LOC106327927, LOC106327945, LOC106327948, LOC106327961, LOC106327977, LOC106327986, LOC106327988, LOC106327989, LOC106327994, LOC106327996, LOC106328001, LOC106328006, LOC106328029, LOC106328049, LOC106328070, LOC106328075, LOC106328076, LOC106328107, LOC106328113, LOC106328135, LOC106328136, LOC106328145,
LOC106328153, LOC106328176, LOC106328178, LOC106328183, LOC106328198, LOC106328206, LOC106328232, LOC106328255, LOC106328265, LOC106328266, LOC106328290, LOC106328294, LOC106328300, LOC106328305, LOC106328316, LOC106328323, LOC106328345, LOC106328353, LOC106328374, LOC106328376, LOC106328381, LOC106328387, LOC106328389, LOC106328404, LOC106328408,
LOC106328422, LOC106328436, LOC106328437, LOC106328443, LOC106328448, LOC106328458, LOC106328459, LOC106328479, LOC106328524, LOC106328544, LOC106328550, LOC106328576, LOC106328580, LOC106328588, LOC106328597, LOC106328604, LOC106328606, LOC106328624, LOC106328654, LOC106328655, LOC106328669, LOC106328682, LOC106328730, LOC106328738, LOC106328759,
LOC106328772, LOC106328773, LOC106328779, LOC106328784, LOC106328804, LOC106328813, LOC106328814, LOC106328821, LOC106328825, LOC106328832, LOC106328846, LOC106328852, LOC106328895, LOC106328904, LOC106328907, LOC106328913, LOC106328926, LOC106328936, LOC106328945, LOC106328977, LOC106328990, LOC106328999, LOC106329002, LOC106329013, LOC106329018,
LOC106329049, LOC106329052, LOC106329053, LOC106329057, LOC106329070, LOC106329090, LOC106329091, LOC106329094, LOC106329102, LOC106329159, LOC106329163, LOC106329175, LOC106329185, LOC106329233, LOC106329252, LOC106329253, LOC106329276, LOC106329332, LOC106329336, LOC106329341, LOC106329358, LOC106329366, LOC106329374, LOC106329375, LOC106329377,
LOC106329391, LOC106329418, LOC106329422, LOC106329451, LOC106329482, LOC106329484, LOC106329486, LOC106329519, LOC106329523, LOC106329551, LOC106329556, LOC106329561, LOC106329574, LOC106329590, LOC106329595, LOC106329658, LOC106329688, LOC106329763, LOC106329787, LOC106329821, LOC106329837, LOC106329839, LOC106329870, LOC106329885, LOC106329921,
LOC106329977, LOC106329986, LOC106330012, LOC106330032, LOC106330047, LOC106330060, LOC106330085, LOC106330109, LOC106330115, LOC106330117, LOC106330118, LOC106330189, LOC106330191, LOC106330192, LOC106330233, LOC106330236, LOC106330270, LOC106330274, LOC106330279, LOC106330377, LOC106330494, LOC106330510, LOC106330542, LOC106330618, LOC106330628,
LOC106330641, LOC106330652, LOC106330698, LOC106330705, LOC106330719, LOC106330758, LOC106330780, LOC106330844, LOC106330846, LOC106330868, LOC106330885, LOC106330900, LOC106330919, LOC106330943, LOC106330972, LOC106330975, LOC106330990, LOC106330998, LOC106331022, LOC106331027, LOC106331034, LOC106331065, LOC106331076, LOC106331080, LOC106331100,
LOC106331174, LOC106331176, LOC106331195, LOC106331236, LOC106331251, LOC106331265, LOC106331279, LOC106331307, LOC106331308, LOC106331320, LOC106331324, LOC106331340, LOC106331341, LOC106331347, LOC106331349, LOC106331360, LOC106331384, LOC106331385, LOC106331388, LOC106331397, LOC106331441, LOC106331465, LOC106331466, LOC106331473, LOC106331479,
LOC106331560, LOC106331570, LOC106331578, LOC106331579, LOC106331595, LOC106331596, LOC106331614, LOC106331616, LOC106331619, LOC106331625, LOC106331635, LOC106331646, LOC106331678, LOC106331684, LOC106331697, LOC106331699, LOC106331714, LOC106331715, LOC106331723, LOC106331724, LOC106331728, LOC106331767, LOC106331798, LOC106331813, LOC106331834,
LOC106331835, LOC106331863, LOC106331865, LOC106331905, LOC106331908, LOC106331912, LOC106331930, LOC106331934, LOC106331939, LOC106331944, LOC106331959, LOC106331976, LOC106332025, LOC106332044, LOC106332055, LOC106332056, LOC106332058, LOC106332064, LOC106332074, LOC106332078, LOC106332092, LOC106332113, LOC106332117, LOC106332124, LOC106332128,
LOC106332144, LOC106332152, LOC106332153, LOC106332161, LOC106332182, LOC106332192, LOC106332207, LOC106332208, LOC106332218, LOC106332224, LOC106332247, LOC106332255, LOC106332262, LOC106332267, LOC106332276, LOC106332315, LOC106332335, LOC106332339, LOC106332341, LOC106332348, LOC106332362, LOC106332397, LOC106332402, LOC106332411, LOC106332430,
LOC106332432, LOC106332443, LOC106332447, LOC106332452, LOC106332463, LOC106332469, LOC106332477, LOC106332525, LOC106332533, LOC106332555, LOC106332564, LOC106332590, LOC106332618, LOC106332622, LOC106332631, LOC106332634, LOC106332669, LOC106332681, LOC106332698, LOC106332703, LOC106332742, LOC106332744, LOC106332747, LOC106332750, LOC106332765,
LOC106332779, LOC106332806, LOC106332819, LOC106332831, LOC106332834, LOC106332841, LOC106332846, LOC106332860, LOC106332893, LOC106332907, LOC106332925, LOC106332936, LOC106332951, LOC106332952, LOC106332954, LOC106332955, LOC106332965, LOC106332968, LOC106333003, LOC106333031, LOC106333065, LOC106333071, LOC106333081, LOC106333099, LOC106333110,
LOC106333140, LOC106333141, LOC106333163, LOC106333164, LOC106333178, LOC106333206, LOC106333214, LOC106333234, LOC106333239, LOC106333247, LOC106333250, LOC106333267, LOC106333272, LOC106333273, LOC106333294, LOC106333316, LOC106333353, LOC106333376, LOC106333378, LOC106333399, LOC106333415, LOC106333419, LOC106333438, LOC106333448, LOC106333493,
LOC106333494, LOC106333496, LOC106333503, LOC106333542, LOC106333566, LOC106333581, LOC106333589, LOC106333598, LOC106333607, LOC106333608, LOC106333613, LOC106333620, LOC106333661, LOC106333672, LOC106333678, LOC106333700, LOC106333702, LOC106333703, LOC106333736, LOC106333760, LOC106333769, LOC106333775, LOC106333785, LOC106333795, LOC106333892,
LOC106333917, LOC106333923, LOC106333944, LOC106333967, LOC106333971, LOC106333972, LOC106333995, LOC106334029, LOC106334057, LOC106334081, LOC106334100, LOC106334145, LOC106334189, LOC106334195, LOC106334203, LOC106334212, LOC106334241, LOC106334279, LOC106334282, LOC106334299, LOC106334300, LOC106334305, LOC106334308, LOC106334321, LOC106334346,
LOC106334384, LOC106334397, LOC106334408, LOC106334428, LOC106334430, LOC106334460, LOC106334465, LOC106334468, LOC106334469, LOC106334474, LOC106334475, LOC106334483, LOC106334490, LOC106334520, LOC106334528, LOC106334529, LOC106334534, LOC106334536, LOC106334548, LOC106334549, LOC106334557, LOC106334562, LOC106334576, LOC106334580, LOC106334588,
LOC106334602, LOC106334636, LOC106334637, LOC106334639, LOC106334651, LOC106334659, LOC106334660, LOC106334665, LOC106334667, LOC106334674, LOC106334708, LOC106334728, LOC106334731, LOC106334749, LOC106334753, LOC106334756, LOC106334769, LOC106334786, LOC106334789, LOC106334804, LOC106334844, LOC106334874, LOC106334881, LOC106334907, LOC106334909,
LOC106334928, LOC106334929, LOC106334941, LOC106334953, LOC106334960, LOC106334970, LOC106334974, LOC106334985, LOC106334987, LOC106334998, LOC106335000, LOC106335003, LOC106335025, LOC106335042, LOC106335043, LOC106335045, LOC106335064, LOC106335069, LOC106335075, LOC106335092, LOC106335115, LOC106335117, LOC106335121, LOC106335141, LOC106335147,
LOC106335159, LOC106335188, LOC106335198, LOC106335215, LOC106335216, LOC106335262, LOC106335279, LOC106335314, LOC106335332, LOC106335338, LOC106335382, LOC106335412, LOC106335458, LOC106335461, LOC106335470, LOC106335484, LOC106335503, LOC106335514, LOC106335521, LOC106335527, LOC106335540, LOC106335544, LOC106335545, LOC106335564, LOC106335565,
LOC106335567, LOC106335613, LOC106335631, LOC106335653, LOC106335662, LOC106335668, LOC106335688, LOC106335697, LOC106335698, LOC106335701, LOC106335704, LOC106335751, LOC106335773, LOC106335777, LOC106335780, LOC106335785, LOC106335788, LOC106335792, LOC106335857, LOC106335871, LOC106335880, LOC106335886, LOC106335888, LOC106335889, LOC106335891,
LOC106335903, LOC106335907, LOC106335928, LOC106335949, LOC106335957, LOC106335976, LOC106335996, LOC106335999, LOC106336004, LOC106336017, LOC106336019, LOC106336023, LOC106336024, LOC106336028, LOC106336031, LOC106336142, LOC106336164, LOC106336165, LOC106336170, LOC106336196, LOC106336202, LOC106336203, LOC106336206, LOC106336218, LOC106336223,
LOC106336266, LOC106336273, LOC106336275, LOC106336293, LOC106336302, LOC106336314, LOC106336329, LOC106336334, LOC106336343, LOC106336351, LOC106336354, LOC106336391, LOC106336393, LOC106336394, LOC106336409, LOC106336421, LOC106336422, LOC106336452, LOC106336457, LOC106336466, LOC106336512, LOC106336515, LOC106336523, LOC106336551, LOC106336563,
LOC106336565, LOC106336568, LOC106336580, LOC106336593, LOC106336605, LOC106336632, LOC106336655, LOC106336656, LOC106336661, LOC106336681, LOC106336683, LOC106336698, LOC106336714, LOC106336719, LOC106336747, LOC106336773, LOC106336790, LOC106336796, LOC106336816, LOC106336824, LOC106336838, LOC106336849, LOC106336856, LOC106336875, LOC106336920,
LOC106336965, LOC106336967, LOC106336981, LOC106336999, LOC106337027, LOC106337028, LOC106337042, LOC106337052, LOC106337073, LOC106337080, LOC106337083, LOC106337134, LOC106337135, LOC106337149, LOC106337167, LOC106337169, LOC106337185, LOC106337195, LOC106337227, LOC106337242, LOC106337264, LOC106337335, LOC106337337, LOC106337370, LOC106337373,
LOC106337381, LOC106337390, LOC106337396, LOC106337403, LOC106337420, LOC106337431, LOC106337433, LOC106337467, LOC106337498, LOC106337508, LOC106337527, LOC106337530, LOC106337536, LOC106337543, LOC106337565, LOC106337568, LOC106337576, LOC106337579, LOC106337589, LOC106337627, LOC106337641, LOC106337701, LOC106337703, LOC106337707, LOC106337790,
LOC106337806, LOC106337835, LOC106337845, LOC106337846, LOC106337848, LOC106337854, LOC106337880, LOC106337884, LOC106337900, LOC106337920, LOC106337951, LOC106337956, LOC106337966, LOC106337987, LOC106337988, LOC106337992, LOC106338002, LOC106338033, LOC106338048, LOC106338075, LOC106338089, LOC106338090, LOC106338120, LOC106338127, LOC106338193,
LOC106338271, LOC106338272, LOC106338284, LOC106338296, LOC106338351, LOC106338421, LOC106338456, LOC106338457, LOC106338464, LOC106338478, LOC106338482, LOC106338515, LOC106338570, LOC106338575, LOC106338582, LOC106338642, LOC106338648, LOC106338657, LOC106338682, LOC106338741, LOC106338749, LOC106338777, LOC106338779, LOC106338793, LOC106338843,
LOC106338849, LOC106338875, LOC106338880, LOC106338945, LOC106338946, LOC106338968, LOC106339023, LOC106339066, LOC106339071, LOC106339127, LOC106339129, LOC106339135, LOC106339164, LOC106339177, LOC106339186, LOC106339187, LOC106339211, LOC106339298, LOC106339302, LOC106339310, LOC106339311, LOC106339336, LOC106339381, LOC106339388, LOC106339398,
LOC106339409, LOC106339420, LOC106339424, LOC106339425, LOC106339429, LOC106339435, LOC106339445, LOC106339477, LOC106339479, LOC106339487, LOC106339492, LOC106339495, LOC106339498, LOC106339517, LOC106339541, LOC106339554, LOC106339562, LOC106339570, LOC106339585, LOC106339595, LOC106339623, LOC106339645, LOC106339658, LOC106339661, LOC106339677,
LOC106339685, LOC106339687, LOC106339698, LOC106339705, LOC106339708, LOC106339736, LOC106339764, LOC106339782, LOC106339801, LOC106339803, LOC106339832, LOC106339834, LOC106339840, LOC106339855, LOC106339870, LOC106339884, LOC106339903, LOC106339915, LOC106339919, LOC106339923, LOC106339942, LOC106339959, LOC106339975, LOC106339976, LOC106339985,
LOC106339986, LOC106339996, LOC106340024, LOC106340050, LOC106340062, LOC106340161, LOC106340189, LOC106340195, LOC106340197, LOC106340200, LOC106340203, LOC106340211, LOC106340215, LOC106340218, LOC106340254, LOC106340266, LOC106340271, LOC106340287, LOC106340332, LOC106340369, LOC106340377, LOC106340385, LOC106340390, LOC106340413, LOC106340425,
LOC106340429, LOC106340472, LOC106340475, LOC106340487, LOC106340491, LOC106340493, LOC106340501, LOC106340505, LOC106340508, LOC106340514, LOC106340518, LOC106340519, LOC106340520, LOC106340560, LOC106340683, LOC106340707, LOC106340709, LOC106340711, LOC106340733, LOC106340756, LOC106340764, LOC106340778, LOC106340784, LOC106340802, LOC106340815,
LOC106340824, LOC106340835, LOC106340841, LOC106340850, LOC106340851, LOC106340908, LOC106340910, LOC106340916, LOC106340954, LOC106340984, LOC106340985, LOC106341014, LOC106341015, LOC106341030, LOC106341039, LOC106341060, LOC106341091, LOC106341092, LOC106341098, LOC106341099, LOC106341112, LOC106341126, LOC106341137, LOC106341157, LOC106341175,
LOC106341177, LOC106341210, LOC106341212, LOC106341226, LOC106341278, LOC106341285, LOC106341287, LOC106341323, LOC106341328, LOC106341333, LOC106341344, LOC106341348, LOC106341349, LOC106341351, LOC106341353, LOC106341354, LOC106341365, LOC106341369, LOC106341377, LOC106341380, LOC106341381, LOC106341384, LOC106341431, LOC106341432, LOC106341447,
LOC106341460, LOC106341462, LOC106341466, LOC106341492, LOC106341508, LOC106341517, LOC106341518, LOC106341540, LOC106341547, LOC106341557, LOC106341636, LOC106341667, LOC106341686, LOC106341687, LOC106341713, LOC106341721, LOC106341726, LOC106341736, LOC106341760, LOC106341765, LOC106341768, LOC106341769, LOC106341770, LOC106341778, LOC106341805,
LOC106341813, LOC106341823, LOC106341824, LOC106341844, LOC106341858, LOC106341876, LOC106341879, LOC106341925, LOC106341926, LOC106341928, LOC106341929, LOC106341933, LOC106341941, LOC106341944, LOC106341947, LOC106341950, LOC106341958, LOC106341966, LOC106341982, LOC106341986, LOC106341988, LOC106342004, LOC106342005, LOC106342011, LOC106342017,
LOC106342024, LOC106342025, LOC106342030, LOC106342032, LOC106342125, LOC106342152, LOC106342180, LOC106342192, LOC106342199, LOC106342202, LOC106342207, LOC106342208, LOC106342232, LOC106342263, LOC106342281, LOC106342285, LOC106342288, LOC106342297, LOC106342304, LOC106342309, LOC106342314, LOC106342322, LOC106342325, LOC106342344, LOC106342352,
LOC106342358, LOC106342383, LOC106342399, LOC106342426, LOC106342477, LOC106342488, LOC106342497, LOC106342500, LOC106342520, LOC106342542, LOC106342549, LOC106342560, LOC106342566, LOC106342594, LOC106342595, LOC106342603, LOC106342604, LOC106342605, LOC106342611, LOC106342614, LOC106342616, LOC106342633, LOC106342640, LOC106342642, LOC106342652,
LOC106342655, LOC106342672, LOC106342680, LOC106342688, LOC106342692, LOC106342704, LOC106342715, LOC106342740, LOC106342749, LOC106342756, LOC106342758, LOC106342772, LOC106342773, LOC106342780, LOC106342794, LOC106342814, LOC106342815, LOC106342829, LOC106342830, LOC106342831, LOC106342846, LOC106342865, LOC106342869, LOC106342871, LOC106342885,
LOC106342891, LOC106342901, LOC106342912, LOC106342931, LOC106342952, LOC106342958, LOC106342959, LOC106342976, LOC106342980, LOC106342988, LOC106343025, LOC106343046, LOC106343055, LOC106343063, LOC106343064, LOC106343082, LOC106343113, LOC106343115, LOC106343120, LOC106343121, LOC106343144, LOC106343173, LOC106343178, LOC106343179, LOC106343199,
LOC106343203, LOC106343213, LOC106343235, LOC106343248, LOC106343256, LOC106343268, LOC106343273, LOC106343282, LOC106343316, LOC106343319, LOC106343323, LOC106343328, LOC106343343, LOC106343360, LOC106343391, LOC106343396, LOC106343400, LOC106343401, LOC106343429, LOC106343430, LOC106343431, LOC106343483, LOC106343488, LOC106343496, LOC106343504,
LOC106343506, LOC106343526, LOC106343570, LOC106343574, LOC106343589, LOC106343597, LOC106343619, LOC106343662, LOC106343675, LOC106343698, LOC106343719, LOC106343737, LOC106343738, LOC106343741, LOC106343751, LOC106343760, LOC106343771, LOC106343777, LOC106343778, LOC106343781, LOC106343804, LOC106343809, LOC106343813, LOC106343828, LOC106343830,
LOC106343838, LOC106343843, LOC106343857, LOC106343862, LOC106343864, LOC106343865, LOC106343867, LOC106343878, LOC106343882, LOC106343887, LOC106343903, LOC106343908, LOC106343909, LOC106343918, LOC106343920, LOC106343923, LOC106343935, LOC106343938, LOC106343954, LOC106343956, LOC106343959, LOC106343961, LOC106343964, LOC106343965, LOC106343977,
LOC106343996, LOC106344009, LOC106344031, LOC106344040, LOC106344064, LOC106344070, LOC106344073, LOC106344083, LOC106344092, LOC106344093, LOC106344095, LOC106344099, LOC106344133, LOC106344139, LOC106344148, LOC106344175, LOC106344188, LOC106344211, LOC106344229, LOC106344238, LOC106344282, LOC106344295, LOC106344323, LOC106344328, LOC106344345,
LOC106344390, LOC106344430, LOC106344435, LOC106344442, LOC106344452, LOC106344503, LOC106344537, LOC106344554, LOC106344566, LOC106344570, LOC106344584, LOC106344619, LOC106344629, LOC106344633, LOC106344637, LOC106344644, LOC106344648, LOC106344787, LOC106344810, LOC106344824, LOC106344848, LOC106344867, LOC106344875, LOC106344904, LOC106344932,
LOC106344942, LOC106344966, LOC106344982, LOC106345008, LOC106345036, LOC106345052, LOC106345059, LOC106345102, LOC106345104, LOC106345115, orf266, TRNAA-AGC, TRNAA-CGC, TRNAE-CUC, TRNAF-GAA, TRNAG-GCC, TRNAI-AAU, TRNAK-UUU, TRNAL-AAG, TRNAL-CAG, TRNAM-CAU, TRNAP-AGG, TRNAQ-CUG, TRNAT-AGU, TRNAW-CCA,
TRNAY-GUA

Regulon: LOC106337318 targets
